Roseitalea-porphyridii (paromita98/RECONSTRUCTION-OF-GENOME-SCALE-METABOLIC-MODEL): ARGSYN-SUCC-PWY
Organism: Roseitalea porphyridii
5 reactions and 5 genes.

reaction | equation | compartment | EC | gene rule | PMID
hydrogen-carbonate:L-glutamine amido-ligase (ADP-forming, carbamate-phosphorylating) | H2O + 2 ATP + L-Glutamine + H2CO3 → Phosphate + 2 H+ + 2 ADP + L-Glutamate + Carbamoylphosphate | cytosol | 6.3.5.5, 2.7.2.9 | NZ_CP036532_1_1050653_1047240 and NZ_CP036532_1_1054026_1052833 | -
N2-succinyl-L-ornithine:2-oxoglutarate 5-aminotransferase | 2-Oxoglutarate + N2-Succinyl-L-ornithine ⇌ L-Glutamate + N-Succinyl-L-glutamate 5-semialdehyde | cytosol | 2.6.1.81 | NZ_CP036532_1_404604_403465 | -
L-Citrulline:L-aspartate ligase (AMP-forming) | ATP + Citrulline + L-Aspartate → PPi + 2 H+ + AMP + L-Argininosuccinate | cytosol | 6.3.4.5 | NZ_CP036532_1_131456_132619 | -
2-(Nomega-L-arginino)succinate arginine-lyase (fumarate-forming) | L-Argininosuccinate ⇌ Fumarate + L-Arginine | cytosol | 4.3.2.1 | NZ_CP036532_1_81459_82835 | -
rxn07456 | NH3 + 2 ATP + H2CO3 → Phosphate + 2 H+ + 2 ADP + Carbamoylphosphate | cytosol | 6.3.5.5, 2.7.2.9 | NZ_CP036532_1_1050653_1047240 and NZ_CP036532_1_1054026_1052833 | -

Genes: NZ_CP036532_1_1050653_1047240, NZ_CP036532_1_1054026_1052833, NZ_CP036532_1_81459_82835, NZ_CP036532_1_131456_132619, NZ_CP036532_1_404604_403465